Pathway: Naphthalene degradation - Qipengyuania xiapuensis
KEGG pathway qxi00626
Organism: Qipengyuania xiapuensis (Prokaryotes > Bacteria > Alphaproteobacteria > Qipengyuania)
The steps and any description are KEGG's general ones. This genome's genes are matched to them by orthology.
Only part of this genome's gene assignments is listed here.
Class: Metabolism > Xenobiotics biodegradation and metabolism

Reactions
- 1-Hydroxymethylnaphthalene => 1-Naphthaldehyde. 1-Hydroxymethylnaphthalene + NAD+ <=> 1-Naphthaldehyde + NADH + H+ (R06917, EC 1.1.1.1). Catalysed by S-(hydroxymethyl)glutathione dehydrogenase / alcohol dehydrogenase: K3162_06880.
- (2-Naphthyl)methanol => 2-Naphthaldehyde. (2-Naphthyl)methanol + NAD+ <=> 2-Naphthaldehyde + NADH + H+ (R06927, EC 1.1.1.1). Catalysed by S-(hydroxymethyl)glutathione dehydrogenase / alcohol dehydrogenase: K3162_06880.
